Menaquinone biosynthesis in Cereibacter changlensis JA139

Class: Quinol/quinone metabolism. Proteins placed by automatic annotation (unreviewed entries).

Sub-pathway: menaquinol from 1,4-dihydroxy-2-naphthoate
Step 2 of 2: demethylmenaquinone methyltransferase (EC 2.1.1.163); 2-methoxy-6-polyprenyl-1,4-benzoquinol methylase (EC 2.1.1.201). Genes: ubiE (C5F48_04635, A0A2T4JYH6)
  a 2-demethylmenaquinol + S-adenosyl-L-methionine = a menaquinol + S-adenosyl-L-homocysteine + H(+) [RHEA:42640]
  a 2-methoxy-6-(all-trans-polyprenyl)benzene-1,4-diol + S-adenosyl-L-methionine = a 5-methoxy-2-methyl-3-(all-trans-polyprenyl)benzene-1,4-diol + S-adenosyl-L-homocysteine + H(+) [RHEA:28286]
